Organism: Stenotrophomonas chelatiphaga. Proteins placed by automatic annotation (unreviewed entries).

Sub-pathway: CoA from (R)-pantothenate
Step 1 of 5: pantothenate kinase (EC 2.7.1.33). Genes: coaX (ABB28_04875, A0A0R0DAR7)
  (R)-pantothenate + ATP = (R)-4'-phosphopantothenate + ADP + H(+) [RHEA:16373]
Step 3 of 5: phosphopantothenoylcysteine decarboxylase (EC 4.1.1.36); phosphopantothenate--cysteine ligase (CTP) (EC 6.3.2.5). Genes: coaBC (ABB28_16405, A0A0R0CQ46)
  N-[(R)-4-phosphopantothenoyl]-L-cysteine + H(+) = (R)-4'-phosphopantetheine + CO2 [RHEA:16793]
  (R)-4'-phosphopantothenate + L-cysteine + CTP = N-[(R)-4-phosphopantothenoyl]-L-cysteine + CMP + diphosphate + H(+) [RHEA:19397]
Step 4 of 5: pantetheine-phosphate adenylyltransferase (EC 2.7.7.3). Genes: coaD (ABB28_00170, A0A0R0DJN9)
  (R)-4'-phosphopantetheine + ATP + H(+) = 3'-dephospho-CoA + diphosphate [RHEA:19801]
Step 5 of 5: dephospho-CoA kinase (EC 2.7.1.24). Genes: coaE (ABB28_16135, A0A0R0CG73)
  3'-dephospho-CoA + ATP = ADP + CoA + H(+) [RHEA:18245]

Pathway: coenzyme A biosynthesis (cofactor biosynthesis) in Stenotrophomonas chelatiphaga.
